EMBL GEMs bacterium 2013Arg42i 2013Ark11: Reactions with no subsystem
Organism: bacterium 2013Arg42i 2013Ark11
8 reactions and 5 genes.

1. Glutaredoxin reductase, EC 1.8.4.2
   Glutaredoxin (oxidized) + 2 Reduced glutathione -> Glutaredoxin (reduced) + Oxidized glutathione  (cytosol)
   Genes: WP_092342839.1 or WP_092343386.1

2. SCYSSL
   2 Reduced glutathione + S-Sulfo-L-cysteine <-> L-Cysteine + Oxidized glutathione + H+ + Sulfite  (cytosol)

3. Biomass reaction
   0.000215957 10-Formyltetrahydrofolate + 0.497466 L-Alanine + 0.000215957 S-Adenosyl-L-methionine + 0.286451 L-Arginine + 0.233442 L-Asparagine + 0.233442 L-Aspartate + 52.4155 ATP + 0.00504062 Calcium + 0.00504062 Chloride + 0.000557809 CoA + 9.68419e-05 Co2+ + 0.129292 CTP + 0.000686609 Cu2+ + 0.0886878 L-Cysteine + 0.0253397 DATP + 0.0261638 DCTP + 0.0261638 DGTP + 0.0253397 DTTP + 0.000215957 FAD + 0.00650293 Fe2+ + 0.00756142 Fe3+ + 0.254849 L-Glutamine + 0.254849 L-Glutamate + 0.59329 Glycine + 0.208303 GTP + 47.0666 H2O + 0.0917461 L-Histidine + 0.281354 L-Isoleucine + 0.189029 Potassium + 0.436303 L-Leucine + 0.332324 L-Lysine + 0.148832 L-Methionine + 0.00840103 Magnesium + 0.000215957 5,10-Methylenetetrahydrofolate + 0.000669178 Mn2+ + 9.68419e-05 Menaquinol 8 + 0.00177318 NAD+ + 0.000432883 NADP+ + 0.179414 L-Phenylalanine + 0.214074 L-Proline + 0.000215957 Pyridoxal 5'-phosphate + 0.000215957 Riboflavin + 0.208977 L-Serine + 0.004201 Sulfate + 0.000215957 5,6,7,8-Tetrahydrofolate + 0.000215957 Thiamine diphosphate + 0.245675 L-Threonine + 0.0550478 L-Tryptophan + 0.133541 L-Tyrosine + 0.0968419 Undecaprenyl-diphospho-N-acetylmuramoyl-(N-acetylglucosamine)-L-ala-D-glu-meso-2,6-diaminopimeloyl-D-ala-D-ala + 0.139553 UTP + 0.409798 L-Valine + 0.000330231 Zinc -> 52.2462 ADP + 52.2462 H+ + 52.242 Phosphate + 0.749462 Diphosphate  (cytosol)

4. Glutathione peroxidase
   Oxidized glutathione + 2 H2O <-> 2 Reduced glutathione + Hydrogen peroxide  (extracellular space)
   Genes: WP_092342377.1

5. 3 hydroxyacyl CoA dehydrogenase  acetoacetyl CoA
   Acetoacetyl-CoA + H+ + NADH <-> NAD+ + S 3 Hydroxybutyryl CoA  (cytosol)
   Genes: WP_092342967.1

6. 3 hydroxyacyl CoA dehydratase  3 hydroxybutanoyl CoA
   S 3 Hydroxybutyryl CoA <-> Crotonoyl-CoA + H2O  (cytosol)

7. IMP cyclohydrolase, EC 3.5.4.10
   5-Formamido-1-(5-phospho-D-ribosyl)imidazole-4-carboxamide -> H2O + IMP  (cytosol)
   Genes: WP_092343430.1

8. Succinyldiaminopimelate transaminase, EC 2.6.1.17
   L-Glutamate + N-Succinyl-2-L-amino-6-oxoheptanedioate -> 2-Oxoglutarate + N-Succinyl-LL-2,6-diaminoheptanedioate  (cytosol)

Genes: WP_092342839.1, WP_092343386.1, WP_092342377.1, WP_092342967.1, WP_092343430.1